Phosphatidylinositol phosphate biosynthesis in Bos indicus

Class: Phospholipid metabolism. Proteins placed by automatic annotation (unreviewed entries).

Member: phosphatidylinositol-4,5-bisphosphate 3-kinase (EC 2.7.1.153); non-specific serine/threonine protein kinase (EC 2.7.11.1); phosphatidylinositol 3-kinase (EC 2.7.1.137); phosphatidylinositol-4-phosphate 3-kinase (EC 2.7.1.154). Genes: PIK3CG (A0A6P5BQK9)
  a 1,2-diacyl-sn-glycero-3-phospho-(1D-myo-inositol-4,5-bisphosphate) + ATP = a 1,2-diacyl-sn-glycero-3-phospho-(1D-myo-inositol-3,4,5-trisphosphate) + ADP + H(+) [RHEA:21292]
  L-seryl-[protein] + ATP = O-phospho-L-seryl-[protein] + ADP + H(+) [RHEA:17989]
  a 1,2-diacyl-sn-glycero-3-phospho-(1D-myo-inositol) + ATP = a 1,2-diacyl-sn-glycero-3-phospho-(1D-myo-inositol-3-phosphate) + ADP + H(+) [RHEA:12709]
  a 1,2-diacyl-sn-glycero-3-phospho-(1D-myo-inositol 4-phosphate) + ATP = a 1,2-diacyl-sn-glycero-3-phospho-(1D-myo-inositol-3,4-bisphosphate) + ADP + H(+) [RHEA:18373]
Member: phosphatidylinositol-4,5-bisphosphate 3-kinase (EC 2.7.1.153); non-specific serine/threonine protein kinase (EC 2.7.11.1). Genes: PIK3CB (A0A6P5BVS7)
  a 1,2-diacyl-sn-glycero-3-phospho-(1D-myo-inositol-4,5-bisphosphate) + ATP = a 1,2-diacyl-sn-glycero-3-phospho-(1D-myo-inositol-3,4,5-trisphosphate) + ADP + H(+) [RHEA:21292]
  L-seryl-[protein] + ATP = O-phospho-L-seryl-[protein] + ADP + H(+) [RHEA:17989]
  1-octadecanoyl-2-(5Z,8Z,11Z,14Z)-eicosatetraenoyl-sn-glycero-3-phospho-1D-myo-inositol 4,5-bisphosphate + ATP = 1-octadecanoyl-2-(5Z,8Z,11Z,14Z-eicosatetraenoyl)-sn-glycero-3-phospho-(1D-myo-inositol 3,4,5-triphosphate) + ADP + H(+) [RHEA:43396]
